Organism: Phycisphaera mikurensis NBRC 102666, genome GCF_000284115.1 (Planctomycetota); 4 of 37 orthologous groups of one pathway present.

- MltE, Lytic murein transglycosylase or regulatory protein (may contain LysM/invasin domain), includes type III secretion system proteins IagB/IpgF/YsaH (COG0741): PSMK_RS15795 (WP_014435417.1, 199 aa)
- SctL, Flagellar biosynthesis/Type III secretion system stator protein FliH/YscL/OrgB/HrpE, SctL family (COG1317): PSMK_RS16775 (WP_014437549.1, 257 aa)
- SctN, Flagellar biosynthesis/Type III secretion system ATPase FliI/YscN/InvC/EscN, SctN family (COG1157): PSMK_RS10400 (WP_014437548.1, 453 aa)
- SctQ, Flagellar biosynthesis/Type III secretion system protein FliN/YscQ/SpaO/HrcQ, SctQ family (COG1886): PSMK_RS01335 (WP_014435662.1, 104 aa), PSMK_RS18060 (WP_014437726.1, 143 aa)
Not found in this genome: FlgN (COG3418), LcrH (COG6021), LcrQ (COG6030), SctA (COG6009), SctB (COG6010), SctD (COG6011), SctE (COG5613), SctF (COG6012), SctG (COG3126), SctI (COG6013), SctJ (COG4669), SctK (COG6014), SctO (COG6015), SctP (COG6016), SctR (COG4790), SctS (COG4794), SctT (COG4791), SctU (COG4792), SctV (COG4789), SctW (COG6017), SycN (COG6023), TyeA (COG6024), YlqH (COG2257), YopE (COG6025), YopH (COG5599), YopM (COG4886), YopP (COG6026), YopR (COG6028), YopT (COG6029), YscB (COG6020), YscE (COG6019), YscG (COG6018), YscX (COG6022)

Pathway or system: Type III secretion system.
